EMBL GEMs Lachnoclostridium phocaeense Marseille P3177: Carbohydrates and related molecules
Organism: Lachnoclostridium phocaeense Marseille P3177
4 reactions and 4 genes.
The model file names no subsystems; reactions are grouped by the subsystem or pathway that their identifiers have in BiGG, VMH, KEGG or MetaCyc, so a group may be only a fragment of its pathway.

- L-Arabinose + H+ + NADPH <=> NADP+ + L Arabinitol in the cytosol. Arabinose reductase (EC 1.1.1.2, 1.1.1.21), encoded by WP_076778180.1 or WP_076780968.1.
- 3 H2O + Alpha L Arabinan => 3 L-Arabinose in the extracellular space. Alpha N arabinofuranosidase, encoded by WP_076779470.1.
- 2-Methylcitrate <=> Methylisocitrate in the cytosol. Methyl cis aconitase, no gene assigned.
- 2 H2O + Dextrin => 2 D-Glucose in the cytosol. Maltodextrin glucosidase  dextrin, encoded by WP_076777975.1.